# Photosynthesis > calvin cycle > ribulose-1,5-bisphosphat carboxylase/oxygenase (RuBisCo) activity > RuBisCo regulation

Organism: Lotus japonicus
Source: MapMan bin assignment (PLAZA 5.0)

Photosynthesis > calvin cycle > ribulose-1,5-bisphosphat carboxylase/oxygenase (RuBisCo) activity > RuBisCo regulation > lysine N-methyltransferase (RbcMT) (1):
Lj4g0024233

Photosynthesis > calvin cycle > ribulose-1,5-bisphosphat carboxylase/oxygenase (RuBisCo) activity > RuBisCo regulation > ATP-dependent activase (RCA) (3):
- LjContig00141g0007763
- Lj3g0023398
- Lj6g0024776

Photosynthesis > calvin cycle > ribulose-1,5-bisphosphat carboxylase/oxygenase (RuBisCo) activity > RuBisCo regulation > xylulose-1,5-bisphosphate phosphatase (CbbY) (1):
Lj1g0007454

Photosynthesis > calvin cycle > ribulose-1,5-bisphosphat carboxylase/oxygenase (RuBisCo) activity > RuBisCo regulation > carboxy-D-arabinitol-1-phosphatase (CA1PP) (2):
- Lj6g0005134
- Lj3g0000356

Photosynthesis > calvin cycle > ribulose-1,5-bisphosphat carboxylase/oxygenase (RuBisCo) activity > RuBisCo regulation > rbcL-mRNA stability factor (MRL1) (1):
Lj3g0021328

Identifier: 1.2.1.3
Parent bin: Photosynthesis > calvin cycle > ribulose-1,5-bisphosphat carboxylase/oxygenase (RuBisCo) activity
Child terms with annotated genes: Photosynthesis > calvin cycle > ribulose-1,5-bisphosphat carboxylase/oxygenase (RuBisCo) activity > RuBisCo regulation > lysine N-methyltransferase (RbcMT) (1); Photosynthesis > calvin cycle > ribulose-1,5-bisphosphat carboxylase/oxygenase (RuBisCo) activity > RuBisCo regulation > ATP-dependent activase (RCA) (3); Photosynthesis > calvin cycle > ribulose-1,5-bisphosphat carboxylase/oxygenase (RuBisCo) activity > RuBisCo regulation > xylulose-1,5-bisphosphate phosphatase (CbbY) (1); Photosynthesis > calvin cycle > ribulose-1,5-bisphosphat carboxylase/oxygenase (RuBisCo) activity > RuBisCo regulation > carboxy-D-arabinitol-1-phosphatase (CA1PP) (2); Photosynthesis > calvin cycle > ribulose-1,5-bisphosphat carboxylase/oxygenase (RuBisCo) activity > RuBisCo regulation > rbcL-mRNA stability factor (MRL1) (1)
